Organism: Flavobacterium humi. Proteins placed by automatic annotation (unreviewed entries).

Sub-pathway: (S)-malate from isocitrate
Step 2 of 2: malate synthase (EC 2.3.3.9). Genes: aceB (E4635_08615, A0A4Z0L745)
  glyoxylate + acetyl-CoA + H2O = (S)-malate + CoA + H(+) [RHEA:18181]

Pathway: glyoxylate cycle (carbohydrate metabolism) in Flavobacterium humi.
